One subsystem of EMBL GEMs Thermodesulfobacterium geofontis OPF15, a genome-scale metabolic model of Thermodesulfobacterium geofontis OPF15: 86 reactions and 30 genes.
The model file names no subsystems; reactions are grouped by the subsystem or pathway that their identifiers have in BiGG, VMH, KEGG or MetaCyc, so a group may be only a fragment of its pathway.

1. Adenylate kinase, EC 2.7.4.3
   AMP + ATP <=> 2 ADP  (cytosol)
   Genes: WP_013909574.1

2. Adentylate kinase (GTP), EC 2.7.4.4
   AMP + GTP <=> ADP + GDP  (cytosol)
   Genes: WP_013909574.1 or WP_013909958.1

3. Ap4A synthetase, EC 2.7.7
   2 ATP + H+ => P1,P4-Bis(5'-adenosyl) tetraphosphate + Diphosphate  (cytosol)
   Genes: WP_013910352.1

4. Ap4A hydrolase, EC 3.6.1.41
   P1,P4-Bis(5'-adenosyl) tetraphosphate + H2O => 2 ADP + 2 H+  (cytosol)

5. ATP amine hydrolysis (spontaneous), EC 3.5.4.18
   ATP + H+ + H2O => ITP + Ammonium  (cytosol)
   Genes: none (spontaneous)

6. Adentylate kinase (ITP)
   AMP + ITP <=> ADP + IDP  (cytosol)
   Genes: WP_013909574.1

7. Nucleoside triphosphate pyrophosphorylase (itp), EC 3.6.1.8
   H2O + ITP => H+ + IMP + Diphosphate  (cytosol)
   Genes: WP_013909935.1 or WP_013910068.1

8. 5'-nucleotidase (IMP), EC 3.1.3.5
   H2O + IMP => Inosine + Phosphate  (cytosol)
   Genes: WP_013909332.1

9. Purine-nucleoside phosphorylase (Inosine), EC 2.4.2.15
   Inosine + Phosphate <=> Hypoxanthine + Alpha-D-Ribose 1-phosphate  (cytosol)
   Genes: WP_013909948.1

10. Hypoxanthine phosphoribosyltransferase (Hypoxanthine), EC 2.4.2.8
   Hypoxanthine + 5-Phospho-alpha-D-ribose 1-diphosphate => IMP + Diphosphate  (cytosol)
   Genes: WP_013910263.1

11. Purine-nucleoside phosphorylase (Deoxyinosine), EC 2.4.2.4
   Deoxyinosine + Phosphate <=> 2-Deoxy-D-ribose 1-phosphate + Hypoxanthine  (cytosol)
   Genes: WP_013909948.1

12. Deoxyuridine phosphorylase, EC 2.4.2.4
   Deoxyuridine + Phosphate <=> 2-Deoxy-D-ribose 1-phosphate + Uracil  (cytosol)
   Genes: WP_013909948.1

13. Purine-nucleoside phosphorylase (Deoxyadenosine), EC 2.4.2.1
   Deoxyadenosine + Phosphate <=> 2-Deoxy-D-ribose 1-phosphate + Adenine  (cytosol)
   Genes: WP_013909948.1

14. Purine-nucleoside phosphorylase (Deoxyguanosine), EC 2.4.2.4
   Deoxyguanosine + Phosphate <=> 2-Deoxy-D-ribose 1-phosphate + Guanine  (cytosol)
   Genes: WP_013909948.1

15. Thymidine phosphorylase, EC 2.4.2.4
   Phosphate + Thymidine <=> 2-Deoxy-D-ribose 1-phosphate + Thymine  (cytosol)

16. Guanine phosphoribosyltransferase, EC 2.4.2.8
   Guanine + 5-Phospho-alpha-D-ribose 1-diphosphate => GMP + Diphosphate  (cytosol)
   Genes: WP_013910263.1

17. Guanylate kinase (GMP:ATP), EC 2.7.4.8
   ATP + GMP <=> ADP + GDP  (cytosol)
   Genes: WP_013909958.1

18. 5'-nucleotidase (GMP), EC 3.1.3.5
   GMP + H2O => Guanosine + Phosphate  (cytosol)
   Genes: WP_013909332.1

19. Purine-nucleoside phosphorylase (Guanosine), EC 2.4.2.15
   Guanosine + Phosphate <=> Guanine + Alpha-D-Ribose 1-phosphate  (cytosol)
   Genes: WP_013909948.1

20. Purine-nucleoside phosphorylase (Adenosine), EC 2.4.2.1
   Adenosine + Phosphate <=> Adenine + Alpha-D-Ribose 1-phosphate  (cytosol)
   Genes: WP_013909948.1

21. Adenine phosphoribosyltransferase, EC 2.4.2.8
   Adenine + 5-Phospho-alpha-D-ribose 1-diphosphate => AMP + Diphosphate  (cytosol)
   Genes: WP_013910263.1

22. Purine-nucleoside phosphorylase (Xanthosine), EC 2.4.2.1
   Phosphate + Xanthosine <=> Alpha-D-Ribose 1-phosphate + Xanthine  (cytosol)
   Genes: WP_013909948.1

23. Xanthine phosphoribosyltransferase, EC 2.4.2.8
   5-Phospho-alpha-D-ribose 1-diphosphate + Xanthine => Diphosphate + Xanthosine 5'-phosphate  (cytosol)
   Genes: WP_013910263.1

24. 5'-nucleotidase (XMP), EC 3.1.3.5
   H2O + Xanthosine 5'-phosphate => Phosphate + Xanthosine  (cytosol)
   Genes: WP_013909332.1

25. Uracil phosphoribosyltransferase, EC 2.4.2.9
   5-Phospho-alpha-D-ribose 1-diphosphate + Uracil => Diphosphate + UMP  (cytosol)
   Genes: WP_013909099.1

26. 5'-nucleotidase (UMP), EC 3.1.3.5
   H2O + UMP => Phosphate + Uridine  (cytosol)
   Genes: WP_013909332.1

27. UMP kinase, EC 2.7.4.4
   ATP + UMP <=> ADP + UDP  (cytosol)
   Genes: WP_013909809.1 or WP_013910161.1

28. Cytosine deaminase, EC 3.5.4.1
   Cytosine + H+ + H2O => Ammonium + Uracil  (cytosol)
   Genes: WP_013909275.1

29. Cytidylate kinase (CMP), EC 2.7.4.25
   ATP + CMP <=> ADP + CDP  (cytosol)
   Genes: WP_013909809.1 or WP_013910161.1

30. Nucleoside-diphosphate kinase (ATP:CDP), EC 2.7.4.6
   ATP + CDP <=> ADP + CTP  (cytosol)
   Genes: WP_013909803.1

31. Nucleoside triphosphate pyrophosphorylase (ctp), EC 3.6.1.8
   CTP + H2O => CMP + H+ + Diphosphate  (cytosol)
   Genes: WP_013910068.1

32. Ribonucleoside triphosphate reductase  CTP, EC 1.17.4.2
   CTP + Reduced thioredoxin => DCTP + H2O + Oxidized thioredoxin  (cytosol)
   Genes: WP_013909506.1

33. Nucleoside-diphosphate kinase (ATP:dCDP), EC 2.7.4.6
   ATP + DCDP <=> ADP + DCTP  (cytosol)
   Genes: WP_013909803.1

34. Nucleoside triphosphate pyrophosphorylase (dctp), EC 3.6.1.65
   DCTP + H2O => DCMP + H+ + Diphosphate  (cytosol)
   Genes: WP_013910068.1

35. Cytidylate kinase (dCMP), EC 2.7.4.25
   ATP + DCMP <=> ADP + DCDP  (cytosol)
   Genes: WP_013909809.1 or WP_013910161.1

36. 5'-nucleotidase (dCMP), EC 3.1.3.89
   DCMP + H2O => Deoxycytidine + Phosphate  (cytosol)
   Genes: WP_013909332.1

37. Deoxycytidine deaminase, EC 3.5.4.5
   Deoxycytidine + H+ + H2O => Deoxyuridine + Ammonium  (cytosol)

38. Deoxyuridine kinase (ATP:Deoxyuridine), EC 2.7.1.21
   ATP + Deoxyuridine => ADP + DUMP + H+  (cytosol)

39. 5'-nucleotidase (dUMP), EC 3.1.3.89
   DUMP + H2O => Deoxyuridine + Phosphate  (cytosol)
   Genes: WP_013909332.1

40. Thymidylate synthase, EC 2.1.1.45
   DUMP + 5,10-Methylenetetrahydrofolate => 7,8-Dihydrofolate + DTMP  (cytosol)
   Genes: WP_013909104.1

41. DTMP kinase, EC 2.7.4.9
   ATP + DTMP <=> ADP + DTDP  (cytosol)
   Genes: WP_013909012.1

42. Nucleoside-diphosphate kinase (ATP:dTDP), EC 2.7.4.6
   ATP + DTDP <=> ADP + DTTP  (cytosol)
   Genes: WP_013909803.1

43. Nucleoside triphosphate pyrophosphorylase (dttp), EC 3.6.1.19
   DTTP + H2O => DTMP + H+ + Diphosphate  (cytosol)
   Genes: WP_013910068.1

44. 5'-nucleotidase (dTMP), EC 3.1.3.89
   DTMP + H2O => Phosphate + Thymidine  (cytosol)
   Genes: WP_013909332.1

45. Thymidine kinase (ATP:thymidine), EC 2.7.1.21
   ATP + Thymidine => ADP + DTMP + H+  (cytosol)
   Genes: WP_013909012.1

46. Uridylate kinase (dUMP), EC 2.7.4.9
   ATP + DUMP <=> ADP + DUDP  (cytosol)
   Genes: WP_013909012.1 or WP_013909809.1 or WP_013910161.1

47. Nucleoside-diphosphate kinase (ATP:dUDP), EC 2.7.4.6
   ATP + DUDP <=> ADP + DUTP  (cytosol)
   Genes: WP_013909803.1

48. DUTP diphosphatase, EC 3.6.1.23
   DUTP + H2O => DUMP + H+ + Diphosphate  (cytosol)
   Genes: WP_013910068.1 or WP_013910296.1

49. Pyruvate kinase(4), EC 2.7.1.40
   CDP + H+ + Phosphoenolpyruvate => CTP + Pyruvate  (cytosol)
   Genes: WP_013909834.1

50. Ribonucleoside-diphosphate reductase (CDP), EC 1.17.4.1
   CDP + Reduced thioredoxin => DCDP + H2O + Oxidized thioredoxin  (cytosol)
   Genes: WP_013908935.1 or WP_013909778.1

51. Diguanylate cyclase
   2 GTP => 2 Diphosphate + Cyclic diguanosine monophosphate  (cytosol)
   Genes: WP_013909087.1 or WP_013909263.1 or WP_013909274.1 or WP_013909872.1 or WP_013909911.1 or WP_013910354.1

52. GTP amine hydrolysis (spontaneous)
   GTP + H+ + H2O => Ammonium + XTP  (cytosol)
   Genes: none (spontaneous)

53. Nucleoside triphosphate pyrophosphorylase (xtp), EC 3.6.1.66
   H2O + XTP => H+ + Diphosphate + Xanthosine 5'-phosphate  (cytosol)
   Genes: WP_013909935.1

54. Linear diguanylate phosphodiesterase
   H2O + 5-Phosphoguanylyl(3->5)guanosine => 2 GMP + H+  (cytosol)

55. Nucleoside-diphosphate kinase (ATP:GDP), EC 2.7.4.6
   ATP + GDP <=> ADP + GTP  (cytosol)
   Genes: WP_013909803.1

56. Nucleoside-diphosphate kinase (ATP:UDP), EC 2.7.4.6
   ATP + UDP <=> ADP + UTP  (cytosol)
   Genes: WP_013909803.1

57. Nucleoside triphosphate pyrophosphorylase (utp), EC 3.6.1.8
   H2O + UTP => H+ + Diphosphate + UMP  (cytosol)
   Genes: WP_013910068.1

58. Ribonucleoside triphosphate reductase  UTP, EC 1.17.4.2
   Reduced thioredoxin + UTP => DUTP + H2O + Oxidized thioredoxin  (cytosol)
   Genes: WP_013909506.1

59. Nicotinate-nucleotide adenylyltransferase, EC 2.7.7.18
   ATP + H+ + Nicotinate D-ribonucleotide <=> Deamino-NAD+ + Diphosphate  (cytosol)
   Genes: WP_013909230.1

60. 5'-nucleotidase (CMP), EC 3.1.3.91
   CMP + H2O => Cytidine + Phosphate  (cytosol)
   Genes: WP_013909332.1

61. Cytidine kinase (GTP), EC 2.7.1.48
   Cytidine + GTP => CMP + GDP + H+  (cytosol)

62. 5'-nucleotidase (CMP), EC 3.1.3.91
   CMP + H2O => Cytidine + Phosphate  (periplasm)

63. 5'-nucleotidase (AMP), EC 3.1.3.5
   AMP + H2O => Adenosine + Phosphate  (cytosol)
   Genes: WP_013909332.1

64. Adenosine kinase, EC 2.7.1.74
   Adenosine + ATP => ADP + AMP + H+  (cytosol)
   Genes: WP_013909574.1

65. Nucleoside triphosphate pyrophosphorylase (gtp), EC 3.6.1.8
   GTP + H2O => GMP + H+ + Diphosphate  (cytosol)
   Genes: WP_013910068.1 or WP_049774805.1

66. Nucleoside triphosphate pyrophosphorylase (atp), EC 3.6.1.8
   ATP + H2O => AMP + H+ + Diphosphate  (cytosol)
   Genes: WP_013910068.1

67. 3',5'-cyclic-nucleotide phosphodiesterase, EC 3.1.4.53
   CAMP + H2O => AMP + H+  (cytosol)
   Genes: WP_013909263.1

68. Pyruvate kinase(2), EC 2.7.1.40
   H+ + Phosphoenolpyruvate + UDP => Pyruvate + UTP  (cytosol)
   Genes: WP_013909834.1

69. Pyruvate kinase(3), EC 2.7.1.40
   GDP + H+ + Phosphoenolpyruvate => GTP + Pyruvate  (cytosol)
   Genes: WP_013909834.1

70. Ribonucleoside-diphosphate reductase (ADP), EC 1.17.4.1
   ADP + Reduced thioredoxin => DADP + H2O + Oxidized thioredoxin  (cytosol)
   Genes: WP_013908935.1 or WP_013909778.1

71. Deoxyadenylate kinase, EC 2.7.4.3
   ATP + DAMP <=> ADP + DADP  (cytosol)
   Genes: WP_013909574.1 or WP_013909630.1

72. Nucleoside-diphosphate kinase (ATP:dADP), EC 2.7.4.6
   ATP + DADP <=> ADP + DATP  (cytosol)
   Genes: WP_013909803.1

73. DATP amine hydrolysis (spontaneous)
   DATP + H+ + H2O => DITP + Ammonium  (cytosol)
   Genes: none (spontaneous)

74. Nucleoside triphosphate pyrophosphorylase (ditp), EC 3.6.1.66
   DITP + H2O => DIMP + H+ + Diphosphate  (cytosol)
   Genes: WP_013909935.1 or WP_013910068.1

75. 5'-nucleotidase (dIMP)
   DIMP + H2O => Deoxyinosine + Phosphate  (cytosol)

76. Nucleoside triphosphate pyrophosphorylase (datp), EC 3.6.1.19
   DATP + H2O => DAMP + H+ + Diphosphate  (cytosol)
   Genes: WP_013910068.1

77. 5'-nucleotidase (dAMP), EC 3.1.3.89
   DAMP + H2O => Deoxyadenosine + Phosphate  (cytosol)
   Genes: WP_013909332.1

78. Ribonucleoside-diphosphate reductase (GDP), EC 1.17.4.1
   GDP + Reduced thioredoxin => DGDP + H2O + Oxidized thioredoxin  (cytosol)
   Genes: WP_013908935.1 or WP_013909778.1

79. Deoxyguanylate kinase (dGMP:ATP), EC 2.7.4.8
   ATP + DGMP <=> ADP + DGDP  (cytosol)
   Genes: WP_013909958.1

80. Nucleoside-diphosphate kinase (ATP:dGDP), EC 2.7.4.6
   ATP + DGDP <=> ADP + DGTP  (cytosol)
   Genes: WP_013909803.1

81. Nucleoside triphosphate pyrophosphorylase (dgtp), EC 3.6.1.19
   DGTP + H2O => DGMP + H+ + Diphosphate  (cytosol)
   Genes: WP_013910068.1 or WP_049774805.1

82. 5'-nucleotidase (dGMP), EC 3.1.3.89
   DGMP + H2O => Deoxyguanosine + Phosphate  (cytosol)
   Genes: WP_013909332.1

83. Nucleoside triphosphate tripolyhydrolase, EC 3.1.5.1
   DGTP + H2O => Deoxyguanosine + Inorganic triphosphate  (cytosol)
   Genes: WP_013909207.1

84. Ribonucleoside-diphosphate reductase (UDP), EC 1.17.4.1
   Reduced thioredoxin + UDP => DUDP + H2O + Oxidized thioredoxin  (cytosol)
   Genes: WP_013908935.1 or WP_013909778.1

85. Ribonucleoside triphosphate reductase  ATP, EC 1.17.4.2
   ATP + Reduced thioredoxin => DATP + H2O + Oxidized thioredoxin  (cytosol)
   Genes: WP_013909506.1

86. Ribonucleoside triphosphate reductase  GTP, EC 1.17.4.2
   GTP + Reduced thioredoxin => DGTP + H2O + Oxidized thioredoxin  (cytosol)
   Genes: WP_013909506.1

Genes: WP_013909574.1, WP_013909958.1, WP_013910263.1, WP_013910352.1, WP_013909275.1, WP_013909809.1, WP_013910161.1, WP_013909630.1, WP_013909087.1, WP_013909263.1, WP_013909274.1, WP_013909872.1, WP_013909911.1, WP_013910354.1, WP_013909012.1, WP_013909948.1, WP_013910068.1, WP_013910296.1, WP_013909803.1, WP_013909230.1, WP_013909332.1, WP_049774805.1, WP_013909935.1, WP_013909207.1, WP_013909834.1, WP_013908935.1, WP_013909778.1, WP_013909506.1, WP_013909104.1, WP_013909099.1

Subsystem: Nucleotide Salvage Pathway